Sulfate assimilation in Tricholaema leucomelas

Class: Sulfur metabolism. Proteins placed by automatic annotation (unreviewed entries).

Other members. Genes: Papss2 (TRILEU_R12736, A0A852IU78), Papss1 (TRILEU_R12406, A0A852J8X0)
